CTP biosynthesis via salvage pathway in Legionella longbeachae NSW150

Class: Pyrimidine metabolism. Proteins placed by automatic annotation (unreviewed entries).

Sub-pathway: CTP from cytidine
Step 1 of 3: uridine/cytidine kinase (EC 2.7.1.48). Genes: udk (LLO_1045, D3HR70)
  cytidine + ATP = CMP + ADP + H(+) [RHEA:24674]
  uridine + ATP = UMP + ADP + H(+) [RHEA:16825]
